Pectin degradation in Mucilaginibacter psychrotolerans

Class: Glycan metabolism. Proteins placed by automatic annotation (unreviewed entries).

Sub-pathway: 2-dehydro-3-deoxy-D-gluconate from pectin
Step 4 of 5: 5-dehydro-4-deoxy-D-glucuronate isomerase (EC 5.3.1.17). Genes: kduI (E2R66_26865, A0A4Y8S3E3)
  5-dehydro-4-deoxy-D-glucuronate = 3-deoxy-D-glycero-2,5-hexodiulosonate [RHEA:23896]
